Organism: Rattus norvegicus (translated from human by orthology)

Regulation collected from pathway and interaction resources:
A0A8I6AJ23 activates [this gene product] [BioGRID, CA1, Cui2007, HINT, HPRD, KEGG, KEGG-MEDICUS, Lit-BM-17, SIGNOR, Wang; PMID 11753430, 1309799, 1322796, 1846707, 8387502, 16754659, 12193606, 8245028]
Prkca inhibits [this gene product] [CA1, Cui2007, HPRD, HPRD-phos, KEGG, Kinexus, NetworKIN, PhosphoPoint, PhosphoSite, REACH, SIGNOR, Wang, iPTMnet, phosphoELM; PMID 2211670, 9015864, 9307019, 11278470, 17570479, 9349568, 21338571]
Gnb2 (Guanine nucleotide-binding protein G(I)/G(S)/G(T) subunit beta-2) activates [this gene product] [CA1, Wang; PMID 1465133, 1465134, 8306983, 8387502, 9307019]
A6K871 activates [this gene product] [CA1, Cui2007, KEGG, KEGG-MEDICUS, SIGNOR, Wang; PMID 12578375, 27515033]
Mapk1 activates [this gene product] [HPRD, PhosphoPoint, PhosphoSite, SIGNOR, SPIKE, iPTMnet, phosphoELM; PMID 11481231, 11287604]
Mapk3 (Mitogen-activated protein kinase 3) activates [this gene product] [HPRD, HPRD-phos, PhosphoNetworks, PhosphoPoint, PhosphoSite, SIGNOR, SPIKE, iPTMnet, phosphoELM; PMID 11287604, 11481231]
Prkaca inhibits [this gene product] [CA1, Cui2007, KEGG, Wang; PMID 8657310, 9660757]
A0A8I6B409 activates [this gene product] [CA1, Cui2007, Wang; PMID 12821674]
A6HG06 activates [this gene product] [SIGNOR; PMID 19279717]
A6K873 activates [this gene product] [Cui2007, KEGG, KEGG-MEDICUS, SIGNOR, Wang; PMID 1334487]
Calm1 (Calmodulin-1) activates [this gene product] [CA1, Cui2007, Wang; PMID 12821674]
Calm2 activates [this gene product] [CA1, Cui2007, Wang; PMID 12821674]
Calm2-ps2 activates [this gene product] [CA1, Cui2007, Wang; PMID 12821674]
Dvl1 (Segment polarity protein dishevelled homolog DVL-1) activates [this gene product] [SIGNOR; PMID 19279717]
Dvl3 activates [this gene product] [SIGNOR; PMID 19279717]
Gna14 activates [this gene product] [KEGG-MEDICUS, SIGNOR, Wang; PMID 1334487]
Gnas (Guanine nucleotide-binding protein G(s) subunit alpha isoforms XLas) activates [this gene product] [SIGNOR; PMID 8245028]
Gnas (Protein ALEX) activates [this gene product] [SIGNOR; PMID 8245028]
Gnas (Guanine nucleotide-binding protein G(s) subunit alpha isoforms short) activates [this gene product] [SIGNOR; PMID 8245028]
Gnas (Neuroendocrine secretory protein 55) activates [this gene product] [SIGNOR; PMID 8245028]
Gnb1 (Guanine nucleotide-binding protein G(I)/G(S)/G(T) subunit beta-1) inhibits (majority of sources) or activates [this gene product] [SIGNOR, Wang; PMID 8870665]
Map2k1 acts on [this gene product] [PhosphoSite; PMID 11287604]
Prkcd acts on [this gene product] [HPRD, HPRD-phos, PhosphoPoint, PhosphoSite, iPTMnet, phosphoELM; PMID 11278470]
Trpm7 (Transient receptor potential cation channel subfamily M member 7) acts on [this gene product] [HPRD, Lit-BM-17, PhosphoPoint; PMID 11941371]
Signalling regulators without a cited paper, each activates [this gene product]: A0A8I6ANY0, A6HHD5, A6HHI8, A6HND0, A6HZV1, A6K9M2, A6KB73, Agt, Ccl11, Ccl7, Cxcl12, Edn1, F2r, Gna12, Gna13, Gnai2, Gnai3, Gnb4, Gng10-ps1, Gng11, Gng5, Grk2, Lpar3, Ppp1r14a, Tubb4a [Wang]; A6I1C1, Gnai1, Gnb3 [KEGG, Wang]; A6J6S3, Cmc1, Csf1r, Gnat3, Gprc6a, Itgav, Prkn [KEGG]; A6JP39, A6K2B2 [Cui2007, Wang]
Signalling regulators without a cited paper, each acts on [this gene product]: Prkcb, Prkce [HPRD, PhosphoSite, phosphoELM]; Prkcg [HPRD, PhosphoSite, Wang, phosphoELM]
Signalling regulators without a cited paper, each inhibits [this gene product]: Prkg1 [KEGG]
Foxp3 regulates transcription of [this gene product] [HTRIdb; PMID 20554955]
Phosphorylation at Ser887 by Prkca [HPRD, KEA, PhosphoSite, REACH, SIGNOR, phosphoELM; PMID 11278470, 17570479, 9349568, 21338571]; Prkca [SIGNOR; PMID 11278470]; Prkcd [HPRD, KEA, PhosphoSite, phosphoELM; PMID 11278470]; Prkcb [HPRD, PhosphoSite, phosphoELM]; Prkcg [HPRD, PhosphoSite, phosphoELM]; Prkce [HPRD, PhosphoSite, phosphoELM]
Phosphorylation at Ser982 by Mapk3 [HPRD, KEA, PhosphoNetworks, PhosphoSite, SIGNOR, phosphoELM; PMID 11287604]; Mapk1 [SIGNOR; PMID 11287604]; Mapk1 [HPRD, PhosphoSite, SIGNOR, phosphoELM; PMID 11287604]; Map2k1 [KEA; PMID 11287604]
Binding partners, no direction known: Camk2a [KEGG, Wang]; Itpr1 [KEGG, Wang]; Nherf1 [BioGRID, HPRD; PMID 10980202]; Ppp3ca [KEGG, Wang]; Tub [Cui2007, Wang]

Target: Plcb1
Identifier: P10687
Protein name: 1-phosphatidylinositol 4,5-bisphosphate phosphodiesterase beta-1